superpathway of anthocyanin biosynthesis (from cyanidin and cyanidin 3-O-glucoside)

Organism: Zea mays CML247
Source: MaizeGDB_E2P2_CML247 E2P2 pathway table (computationally predicted pathway/genome database)
The source copy stores no step order; order and directions below are inferred from shared metabolites.

Steps:
1. cyanidin + UDP-α-D-glucose => cyanidin-3-O-β-D-glucoside + UDP + H+ (EC 2.4.1.115; RXN1F-775)
   enzyme: anthocyanidin 3-O-glucosyltransferase, encoded by Zm00023ab110990, Zm00023ab202240, Zm00023ab202260, Zm00023ab202330, Zm00023ab331750, Zm00023ab385090
2. cyanidin-3-O-β-D-glucoside + UDP-α-D-glucose => cyanidin 3,5-di-O-β-D-glucoside + UDP (EC 2.4.1.298; RXN-8169)
   enzyme: anthocyanidin 3-O-glucoside 5-O-glucosyltransferase, encoded by Zm00023ab202150, Zm00023ab396640, Zm00023ab396650
3. (E)-4-coumaroyl-CoA + cyanidin-3-O-β-D-glucoside => cyanidin 3-(p-coumaroyl)-glucoside + coenzyme A (EC 2.3.1.215; RXN-8204)
   enzyme: anthocyanidin 3-O-glucoside 6''-O-acyltransferase, encoded by Zm00023ab279110
   follows step 1

Genes (10): Zm00023ab110990, Zm00023ab202240, Zm00023ab202260, Zm00023ab202330, Zm00023ab331750, Zm00023ab385090, Zm00023ab202150, Zm00023ab396640, Zm00023ab396650, Zm00023ab279110

Identifier: PWY-5313
Pathway class: Anthocyanin Biosynthesis
Linked pathways: cyanidin -> anthocyanin biosynthesis
Evidence in the reference record: author statement

Summary (from the reference record of this pathway):
General background: The superpathway of anthocyanin biosynthesis that originates from cyanidin and cyanidin 3-O-glucoside comprises the formation of compounds such as rose anthocyanin, anthocyanidin sophoroside and shisonin. Those anthocyanins are flower pigments that contribute to a wide variation of colors in many species representing various structures that range from simple anthocyanin diglucosides to more complex polyacylated anthocyanins. Rose anthocyanins are based on the simple structure of cyanidin 3,5-diglucoside. This anthocyanin is obviously potent enough to provide the wide spectrum of colors found in roses. Like the anthocyanidin 3-glucoside in other plants (compare anthocyanin biosynthesis, anthocyanin biosynthesis (delphinidin 3-O-glucoside)) the anthocyanidin 3,5-diglucoside constitutes the first stable anthocyanin in roses and contributes to its solubility in the vacuole [PMID 11960739]. Insofar the pathway described here is unique to the rose family. Antocyanidins often occur as sophoroside, i.e. a diglucoside that consists of glucose attached to the 2''-O-position of the 3-O-glucose moiety of anthocyanidins. The anthocyanidin that confers the bright blue color to Ipomoea nil (a member of the Convolvulacea) is a sophoroside that forms a complex with several caffeoyl residues, known as Wedding Bells Anthocyanin (HBA). Reddish-brown flowers of dusky mutants of Ipomoea nil contain Heavenly Blue Antocyanin (WBA) representing the most favorite flower hue for Japanese floriculturists [PMID 15842621]. Shisonin, a mono-malonylated anthocyanin, has been found in high amounts in Labiatae. Together with the bi-malonylated anthocyanin salvianin (salvianin biosynthesis) shisonin constitutes a major flower pigment in that genus [PMID 11809447]. Both anthocyanins occur predominantly in different species, i.e. shisonin in Perilla [PMID 12590125] and salvianin in Salvia and share key enzymatic steps of their respective biosyntheses comprising glucosylation and aromatic and aliphatic acylation. About the pathways: Rose anthocyanin The formation of cyanidin 3,5-diglucoside in roses is catalyzed by a distinctive enzyme that is able to glucosylate both the flavonoid A-ring 5-O-position and the 3-O-position of the flavonoid C-ring. In contrast to the two single glucosyltransferases involved in the generation of anthocyanin 3,5-diglucoside in other plants this unique enzyme possesses both catalytic activities and also changes the order of glucosylation [PMID 15944692]. The first intermediate in this pathway is the unstable anthocyanidin-5-O-glucoside which is subsequently further glucosylated to form the stable cyanidin 3,5-diglucoside. Anthocyanin sophoroside The crucial step in the formation of anthocyanidin sophoroside as precursors for HBA and WBA in Ipomoea is catalyzed by the anthocyanidin 3-O-glucoside 2-O''-glucosyltransferase (3GGT). The enzyme adds glucose to anthocyanidin 3-glucosides at the 2''-O-position of the glucose moiety forming the corresponding sophorosides. Although the enzyme accepts all three major anthocyanidin 3-O-glucoside, anthocyanidin 3,5-diglucoside are not suitable substrates for the 3GGT [PMID 15842621]. Shisonin The formation of shisonin, the precursor for the aliphatic acylation with malonyl-CoA to form malonylshisonin is carried out by 3-aromatic acylation of cyanindin 3-O-glucoside with p-coumaric acid [PMID 10845463] followed by the 5-O-glucosylation of the anthocyanin. The exact biosynthetic route towards shisonin is still a matter of debate and the actual succession of 5-O-glucosylation and 3-O-acylation remains to be demonstrated. The anthocyanin-5-O-glucoside-6'''-O-malonyltransferase [PMID 12578391] that produces malonylshisonin expresses a high affinity towards both pelargonidin (salvianin biosynthesis) and cyanidin (shisonin biosynthesis) derived anthocyanidin intermediates forming the corresponding aromatic and aliphatic acylated compounds.
